# RNA biosynthesis > RNA polymerase II-dependent transcription > transcription co-activation > MEDIATOR complex > middle module > component MED10

Organism: Triticum dicoccoides
Source: MapMan bin assignment (PLAZA 5.0)

Genes assigned to this bin (4):
- LOC119277983 (mediator of RNA polymerase II transcription subunit 10b-like)
- TRIDC3AG058360
- TRIDC5AG046910
- TRIDC5BG050730

Identifier: 15.3.4.4.2.4
Parent bin: RNA biosynthesis > RNA polymerase II-dependent transcription > transcription co-activation > MEDIATOR complex > middle module
